Mismatch repair - Paracoccus aminophilus
KEGG pathway pami03430
Organism: Paracoccus aminophilus (Prokaryotes > Bacteria > Alphaproteobacteria > Paracoccus)
Projected from a reference pathway through KEGG orthologs, so not all of it need apply to this organism.
Class: Genetic Information Processing > Replication and repair

## Genes
  JCM7686_3143: DNA mismatch repair protein MutS [K03555]
  JCM7686_3269: DNA mismatch repair protein MutL [K03572]
  JCM7686_0943: ATP-dependent DNA helicase [K03657; EC 5.6.2.4]
  JCM7686_0280: exodeoxyribonuclease I [K01141; EC 3.1.11.1]
  JCM7686_1603: exodeoxyribonuclease VII, large subunit [K03601; EC 3.1.11.6]
  JCM7686_0227: exodeoxyribonuclease VII, small subunit [K03602; EC 3.1.11.6]
  JCM7686_1078: single-stranded-DNA-specific exonuclease RecF [K07462; EC 3.1.-.-]
  JCM7686_2161: single-stranded DNA-binding protein [K03111]
  JCM7686_pAMI8p047: single-stranded DNA-binding protein [K03111]
  JCM7686_1318: DNA polymerase III subunit alpha [K02337; EC 2.7.7.7]
  JCM7686_2027: DNA polymerase III, subunit beta [K02338; EC 2.7.7.7]
  JCM7686_0661: DNA polymerase III subunit beta [K02338; EC 2.7.7.7]
  JCM7686_2265: DNA polymerase III, subunit beta [K02338; EC 2.7.7.7]
  JCM7686_1940: DNA polymerase III subunits gamma and tau [K02343; EC 2.7.7.7]
  JCM7686_3411: DNA polymerase III, delta subunit [K02340; EC 2.7.7.7]
  JCM7686_0750: DNA polymerase III subunit delta' [K02341; EC 2.7.7.7]
  JCM7686_3461: DNA polymerase III, epsilon subunit [K02342; EC 2.7.7.7]
  JCM7686_pAMI4p352: DNA polymerase III subunit epsilon [K02342; EC 2.7.7.7]
  JCM7686_0737: DNA polymerase III, subunit chi [K02339; EC 2.7.7.7]
  JCM7686_2218: DNA ligase (NAD+) [K01972; EC 6.5.1.2]
